Protein homeostasis > ubiquitin-proteasome system > ubiquitin-fold protein conjugation > MUB conjugation > conjugation E2 protein
Elaeis guineensis, MapMan bin assignment (PLAZA 5.0)

Identifier: 19.2.2.5.2
Parent bin: Protein homeostasis > ubiquitin-proteasome system > ubiquitin-fold protein conjugation > MUB conjugation

Genes assigned to this bin (11):
p5.00_sc00001_p0338, p5.00_sc02534_p0005, p5.00_sc00020_p0211, p5.00_sc00126_p0067, p5.00_sc00014_p0080, p5.00_sc00055_p0078, p5.00_sc00007_p0120, p5.00_sc00055_p0082, p5.00_sc00096_p0088, p5.00_sc00198_p0038, p5.00_sc02534_p0004
